A KEGG organism pathway
Organism: Methanocaldococcus bathoardescens (Prokaryotes > Archaea > Methanobacteriota > Methanocaldococcus)
Derived from the reference map by orthology, which does not show that the pathway is active here.

Genes
JH146_1306: preprotein translocase, SecE subunit [K07342]
JH146_0693: AAA family ATPase, CDC48 subfamily [K13525]
JH146_1254: heat shock protein Hsp20 [K13993]
JH146_0750: translation initiation factor eIF-2, alpha subunit [K03237]

The pathway described above: Protein processing in endoplasmic reticulum - Methanocaldococcus bathoardescens
KEGG pathway mjh04141
Class: Genetic Information Processing > Folding, sorting and degradation
